Glycine biosynthesis in Deinococcus hopiensis KR-140

Class: Amino-acid biosynthesis. Proteins placed by automatic annotation (unreviewed entries).

Sub-pathway: glycine from L-serine
Step 1 of 1: glycine hydroxymethyltransferase (EC 2.1.2.1). Genes: glyA (SAMN00790413_00457, A0A1W1V943)
  (6R)-5,10-methylene-5,6,7,8-tetrahydrofolate + glycine + H2O = (6S)-5,6,7,8-tetrahydrofolate + L-serine [RHEA:15481]
